EMBL GEMs Spirosoma rigui KCTC 12531: Sulfur metabolism
Organism: Spirosoma rigui KCTC 12531
4 reactions and 3 genes.
The model file names no subsystems; reactions are grouped by the subsystem or pathway that their identifiers have in BiGG, VMH, KEGG or MetaCyc, so a group may be only a fragment of its pathway.

- Adenosine 5'-phosphosulfate + Reduced thioredoxin → AMP + 2 H+ + Sulfite + Oxidized thioredoxin in the cytosol. Adenosine 5'-phosphosulfate reductase; (EC 1.8.4.10), encoded by B5M14_RS17120 [WP_080240084_1].
- Reduced FMN + O2 + Taurine → Aminoacetaldehyde + FMN + H+ + H2O + Sulfite in the cytosol. FMNH2 dependent monooxygenase, encoded by B5M14_RS19095 [WP_080240439_1].
- Aminoacetaldehyde + H2O + NAD+ → Glycine + 2 H+ + NADH in the cytosol. Aminoacetaldehyde oxidation, encoded by B5M14_RS21200 [WP_080240882_1].
- 3 Menaquinol 8 [cytosol] + 2 H+ [periplasm] + Sulfite [periplasm] → 3 Menaquinone 8 [cytosol] + 3 H2O [periplasm] + Hydrogen sulfide [periplasm]. Sulfite reductase (menaquinol) periplasmic, no gene assigned.